MapMan bin: Nucleotide metabolism > purines > ribonucleotide (RN) anabolism > aminoimidazole RN carboxylase
Species: Arabidopsis thaliana
Database: MapMan bin assignment (Mercator4 X4, Ensembl Plants 39)
Identifier: 6.1.1.6
Parent bin: Nucleotide metabolism > purines > ribonucleotide (RN) anabolism

Genes assigned to this bin (2):
- AT2G05140 (phosphoribosylaminoimidazole carboxylase family protein / AIR carboxylase family protein)
- AT2G37690 (phosphoribosylaminoimidazole carboxylase, putative / AIR carboxylase)
